A KEGG organism pathway
Organism: Phenylobacterium montanum (Prokaryotes > Bacteria > Alphaproteobacteria > Phenylobacterium)
Genes are placed on KEGG's reference pathway by orthology. The organism may not use every step.

## Reactions
Ubiquinone + NADH + H+ => Ubiquinol + NAD+. Ubiquinone + NADH + H+ + 4 H+ <=> Ubiquinol + NAD+ + 4 H+ (R11945, EC 7.1.1.2). Catalysed by NADH-quinone oxidoreductase subunit A: KCG34_00950; NADH-quinone oxidoreductase subunit B: KCG34_00955; NADH-quinone oxidoreductase subunit C: KCG34_00960.

## Compounds on the reference map, across all species
H2O; ATP; NAD+; NADH; Oxygen; ADP; Orthophosphate; Diphosphate; Succinate; H+; Fumarate; Triphosphate

Name of this pathway: Oxidative phosphorylation - Phenylobacterium montanum
KEGG pathway caul00190
Class: Metabolism > Energy metabolism

## Modules complete in this genome
Cytochrome c oxidase, cbb3-type (M00156)
NADH:quinone oxidoreductase, prokaryotes (M00144)
Succinate dehydrogenase, prokaryotes (M00149)
Cytochrome bc1 complex respiratory unit (M00151)
Cytochrome c oxidase, prokaryotes (M00155)
Cytochrome o ubiquinol oxidase (M00417)
F-type ATPase, prokaryotes and chloroplasts (M00157)
